One subsystem of EMBL GEMs Acidaminococcus timonensis Marseille P2764, a genome-scale metabolic model of Acidaminococcus timonensis Marseille P2764: 7 reactions and 2 genes.
The model file names no subsystems; reactions are grouped by the subsystem or pathway that their identifiers have in BiGG, VMH, KEGG or MetaCyc, so a group may be only a fragment of its pathway.

reaction | equation | compartment | EC | gene rule | PMID
4 hydroxyphenylacetate 3 monooxygenase FADH2 | FADH2 + O2 + 4-Hydroxyphenylacetate => FAD + H2O + 3-4-Dihydroxyphenylacetate | cytosol | 1.14.14.9 | - | -
3 4 dihydroxyphenylacetate 2 3 dioxygenase | O2 + 3-4-Dihydroxyphenylacetate => H+ + 2-Hydroxy-5-carboxymethylmuconate-Semialdehyde | cytosol | 1.13.11.15 | amrA | -
4 carboxy 2 hydroxymuconate 6 semialdehyde dehydrogenase | H2O + NAD+ + 2-Hydroxy-5-carboxymethylmuconate-Semialdehyde => 2 H+ + NADH + 5-Carboxymethyl-2-hydroxymuconate | cytosol | 1.2.1.60 | - | -
5 carboxymethyl 2 hydroxymuconate delta isomerase | 5-Carboxymethyl-2-hydroxymuconate => 5-Carboxy-2-oxohept-3-enedioate | cytosol | 5.3.3.10 | - | -
5 carboxy 2 oxohept 3 enedioate decarboxylation | H+ + 5-Carboxy-2-oxohept-3-enedioate => CO2 + 2-Hydroxyhepta-2-4-dienedioate | cytosol | - | BQ5462_RS09630 | -
2hh24dd hydratase | H2O + 2-Hydroxyhepta-2-4-dienedioate => 4-Hydroxy-2-ketopimelate | cytosol | - | - | -
4h2kpi Lyase | 4-Hydroxy-2-ketopimelate => Pyruvate + Succinic semialdehyde | cytosol | 4.1.2.52 | - | -

Subsystem: 4 hydroxyphenylacetate catabolism